Type II secretion/Type IV pili in Dermatobacter hominis Kera-3

Genome GCF_020715685.1 (Actinomycetota); 7 of 27 orthologous groups present.

- GspE, Type II secretion system/type IV pilus assembly ATPase GspE/PulE/PilB (COG2804): LH044_RS10565 (WP_227760095.1, 675 aa)
- GspF, Type II secretion system/type IV pilus membrane platform protein GspF/PulF/PilC (COG1459): LH044_RS10560 (WP_227759995.1, 435 aa)
- GspO, Type II secretion system/type IV prepilin peptidase GspO/PulO/PilD (COG1989): LH044_RS09960 (WP_227759879.1, 271 aa), LH044_RS10530 (WP_227759990.1, 284 aa)
- GspO, Type II secretion system/type IV prepilin peptidase GspO/PulO/PilD (COG2165): LH044_RS07190 (WP_227759118.1, 154 aa), LH044_RS10540 (WP_227759991.1, 102 aa)
- PulJ, Type II secretion system protein PulJ/XcpW (COG4795): LH044_RS07185 (WP_227759117.1, 445 aa), LH044_RS10520 (WP_227759988.1, 572 aa)
- PilT, Type IV pilus retraction ATPase PilT/PilU (COG2805): LH044_RS10535 (WP_304512054.1, 366 aa)
- PilV, Type IV pilus minor pilin/pseudopilin PilV (COG4967): LH044_RS10525 (WP_227759989.1, 158 aa)
Not found in this genome: EpsS (COG6003), FimT (COG4970), GspC (COG3031), GspD (COG1450), GspL (COG4972), GspM (COG3166), GspN (COG6001), GspS (COG6002), ComE (COG4796), PilO (COG3167), FimV (COG3170), PilA (COG4969), PilE (COG4968), PilF (COG3063), PilJ (COG6004), PilW (COG4966), PilX (COG4726), PilY1 (COG3419), PilX2 (COG6006), PilY2 (COG6005)
